Organism: Limosilactobacillus coleohominis 101-4-CHN. Proteins placed by automatic annotation (unreviewed entries).

Sub-pathway: D-alanine from L-alanine
Step 1 of 1: alanine racemase (EC 5.1.1.1). Genes: alr (HMPREF0501_01418, C7XXD3)
  L-alanine = D-alanine [RHEA:20249]

Pathway: D-alanine biosynthesis (amino-acid biosynthesis) in Limosilactobacillus coleohominis 101-4-CHN.
